Cholesterol metabolism in Ctenopharyngodon idella

Class: Steroid metabolism. Proteins placed by automatic annotation (unreviewed entries).

Member. Genes: StAR (A0A160DRA0)
  cholesterol(in) = cholesterol(out) [RHEA:39747]
